phosphatidylserine and phosphatidylethanolamine biosynthesis I

Organism: Physcomitrella patens
Source: MossCyc enzyme list, placed on PMN pathways by enzyme name (computationally predicted pathway/genome database)

Identifier: PWY-5669
Pathway class: Phosphatidylethanolamine Biosynthesis; Phosphatidylserine Biosynthesis
Linked pathways: glycerone phosphate -> glycolysis I (from glucose 6-phosphate); a CDP-diacylglycerol -> CDP-diacylglycerol biosynthesis I
Evidence in the reference record: experimental

Summary (from the reference record of this pathway):
Phospholipids are the major structural components of biological membranes in plants, animals, and yeasts. In plants, phospholipids predominate extra-chloroplast membranes including the plasma membrane, mitochondria membrane, endoplasmic reticulum, and microsomal membrane, with phosphatidylcholine and phosphatidylethanolamine being the major constituents. Phospholipids are mostly synthesized in the endoplasmic reticulum membrane. Once synthesized, they are transported to other phospholipid containing membranes. There are at least three different pathways contribute to phosphatidylethanolamine biosynthesis, the decarboxylation pathway (depicted here), the phosphoethanolamine transfer pathway (phosphatidylethanolamine biosynthesis II), and the base (head group) exchange reaction (an L-1-phosphatidylethanolamine + L-serine → a 3-O-sn-phosphatidyl-L-serine + ethanolamine). The phosphoethanolamine transfer pathway (phosphatidylethanolamine biosynthesis II) is believed to be the major pathway in phosphatidylserine biosynthesis.

Reaction steps:
1. a CDP-diacylglycerol + L-serine => CMP + a phosphatidylserine + H+ (EC 2.7.8.8; PHOSPHASERSYN-RXN)
   enzyme: phosphatidylserine synthase, encoded by Pp3c26_4170, Pp3c4_15740
2. a phosphatidylserine + H+ => a phosphatidylethanolamine + CO2 (EC 4.1.1.65; PHOSPHASERDECARB-RXN)
   enzyme: phosphatidylserine decarboxylase, encoded by Pp3c10_660, Pp3s32_287, Pp3c15_7420

Genes (5): Pp3c26_4170, Pp3c4_15740, Pp3c10_660, Pp3s32_287, Pp3c15_7420
